Regulon: gene19019-v1.0-hybrid targets
Species: Fragaria vesca
Database: PlantRegMap
Method: promoter scan with the factor's binding motif, no further support

Genes with the motif in their promoter (399):
gene20204-v1.0-hybrid, gene19452-v1.0-hybrid, gene28870-v1.0-hybrid, gene09409-v1.0-hybrid, gene24782-v1.0-hybrid, gene17920-v1.0-hybrid, gene20676-v1.0-hybrid, gene24233-v1.0-hybrid, gene15447-v1.0-hybrid, gene14211-v1.0-hybrid, gene14355-v1.0-hybrid, gene06436-v1.0-hybrid, gene12604-v1.0-hybrid, gene19433-v1.0-hybrid, gene17429-v1.0-hybrid, gene26501-v1.0-hybrid, gene34319-v1.0-hybrid, gene00340-v1.0-hybrid, gene11089-v1.0-hybrid, gene32061-v1.0-hybrid, gene25529-v1.0-hybrid, gene03107-v1.0-hybrid, gene27108-v1.0-hybrid, gene12685-v1.0-hybrid, gene10526-v1.0-hybrid,
gene15225-v1.0-hybrid, gene13333-v1.0-hybrid, gene25480-v1.0-hybrid, gene29102-v1.0-hybrid, gene16636-v1.0-hybrid, gene26403-v1.0-hybrid, gene11724-v1.0-hybrid, gene22801-v1.0-hybrid, gene17252-v1.0-hybrid, gene32071-v1.0-hybrid, gene03576-v1.0-hybrid, gene14267-v1.0-hybrid, gene04486-v1.0-hybrid, gene18535-v1.0-hybrid, gene26752-v1.0-hybrid, gene27667-v1.0-hybrid, gene17719-v1.0-hybrid, gene26006-v1.0-hybrid, gene17697-v1.0-hybrid, gene29948-v1.0-hybrid, gene13393-v1.0-hybrid, gene02454-v1.0-hybrid, gene10937-v1.0-hybrid, gene03422-v1.0-hybrid, gene32409-v1.0-hybrid,
gene30332-v1.0-hybrid, gene06606-v1.0-hybrid, gene17771-v1.0-hybrid, gene16734-v1.0-hybrid, gene10817-v1.0-hybrid, gene32494-v1.0-hybrid, gene24482-v1.0-hybrid, gene20658-v1.0-hybrid, gene29828-v1.0-hybrid, gene02531-v1.0-hybrid, gene22274-v1.0-hybrid, gene05288-v1.0-hybrid, gene34295-v1.0-hybrid, gene27549-v1.0-hybrid, gene12304-v1.0-hybrid, gene11465-v1.0-hybrid, gene13176-v1.0-hybrid, gene25934-v1.0-hybrid, gene15070-v1.0-hybrid, gene24769-v1.0-hybrid, gene21967-v1.0-hybrid, gene32207-v1.0-hybrid, gene08698-v1.0-hybrid, gene00226-v1.0-hybrid, gene25392-v1.0-hybrid,
gene24410-v1.0-hybrid, gene11446-v1.0-hybrid, gene12211-v1.0-hybrid, gene24519-v1.0-hybrid, gene03193-v1.0-hybrid, gene12848-v1.0-hybrid, gene08897-v1.0-hybrid, gene03977-v1.0-hybrid, gene25870-v1.0-hybrid, gene06896-v1.0-hybrid, gene11188-v1.0-hybrid, gene19388-v1.0-hybrid, gene34590-v1.0-hybrid, gene13724-v1.0-hybrid, gene16527-v1.0-hybrid, gene09613-v1.0-hybrid, gene25293-v1.0-hybrid, gene17887-v1.0-hybrid, gene15987-v1.0-hybrid, gene30431-v1.0-hybrid, gene04942-v1.0-hybrid, gene30711-v1.0-hybrid, gene06871-v1.0-hybrid, gene25420-v1.0-hybrid, gene28880-v1.0-hybrid,
gene11238-v1.0-hybrid, gene05546-v1.0-hybrid, gene09867-v1.0-hybrid, gene27876-v1.0-hybrid, gene14759-v1.0-hybrid, gene27631-v1.0-hybrid, gene26020-v1.0-hybrid, gene32137-v1.0-hybrid, gene29443-v1.0-hybrid, gene07630-v1.0-hybrid, gene24952-v1.0-hybrid, gene09273-v1.0-hybrid, gene00320-v1.0-hybrid, gene17086-v1.0-hybrid, gene25826-v1.0-hybrid, gene03428-v1.0-hybrid, gene35005-v1.0-hybrid, gene09553-v1.0-hybrid, gene21542-v1.0-hybrid, gene12092-v1.0-hybrid, gene17347-v1.0-hybrid, gene05508-v1.0-hybrid, gene19447-v1.0-hybrid, gene10235-v1.0-hybrid, gene08154-v1.0-hybrid,
gene05229-v1.0-hybrid, gene03032-v1.0-hybrid, gene29829-v1.0-hybrid, gene11780-v1.0-hybrid, gene28910-v1.0-hybrid, gene34687-v1.0-hybrid, gene03410-v1.0-hybrid, gene22193-v1.0-hybrid, gene18213-v1.0-hybrid, gene21976-v1.0-hybrid, gene09461-v1.0-hybrid, gene28017-v1.0-hybrid, gene09699-v1.0-hybrid, gene25931-v1.0-hybrid, gene25601-v1.0-hybrid, gene22513-v1.0-hybrid, gene17886-v1.0-hybrid, gene24885-v1.0-hybrid, gene07778-v1.0-hybrid, gene34315-v1.0-hybrid, gene18862-v1.0-hybrid, gene30760-v1.0-hybrid, gene00814-v1.0-hybrid, gene26914-v1.0-hybrid, gene28018-v1.0-hybrid,
gene00128-v1.0-hybrid, gene11797-v1.0-hybrid, gene28120-v1.0-hybrid, gene10202-v1.0-hybrid, gene01631-v1.0-hybrid, gene25319-v1.0-hybrid, gene24588-v1.0-hybrid, gene05287-v1.0-hybrid, gene26710-v1.0-hybrid, gene03453-v1.0-hybrid, gene17222-v1.0-hybrid, gene25199-v1.0-hybrid, gene26202-v1.0-hybrid, gene05265-v1.0-hybrid, gene05332-v1.0-hybrid, gene01109-v1.0-hybrid, gene09628-v1.0-hybrid, gene32330-v1.0-hybrid, gene12605-v1.0-hybrid, gene07674-v1.0-hybrid, gene05111-v1.0-hybrid, gene09379-v1.0-hybrid, gene04775-v1.0-hybrid, gene07940-v1.0-hybrid, gene05192-v1.0-hybrid,
gene16818-v1.0-hybrid, gene27177-v1.0-hybrid, gene27842-v1.0-hybrid, gene29378-v1.0-hybrid, gene09975-v1.0-hybrid, gene24304-v1.0-hybrid, gene18077-v1.0-hybrid, gene17109-v1.0-hybrid, gene23453-v1.0-hybrid, gene13177-v1.0-hybrid, gene24278-v1.0-hybrid, gene11333-v1.0-hybrid, gene22731-v1.0-hybrid, gene16931-v1.0-hybrid, gene17829-v1.0-hybrid, gene29508-v1.0-hybrid, gene01919-v1.0-hybrid, gene16849-v1.0-hybrid, gene20003-v1.0-hybrid, gene05971-v1.0-hybrid, gene28512-v1.0-hybrid, gene05051-v1.0-hybrid, gene16986-v1.0-hybrid, gene12543-v1.0-hybrid, gene29567-v1.0-hybrid,
gene11567-v1.0-hybrid, gene34017-v1.0-hybrid, gene17614-v1.0-hybrid, gene34982-v1.0-hybrid, gene00672-v1.0-hybrid, gene04287-v1.0-hybrid, gene01108-v1.0-hybrid, gene05285-v1.0-hybrid, gene14649-v1.0-hybrid, gene31195-v1.0-hybrid, gene22455-v1.0-hybrid, gene06159-v1.0-hybrid, gene18411-v1.0-hybrid, gene32184-v1.0-hybrid, gene24397-v1.0-hybrid, gene09729-v1.0-hybrid, gene16560-v1.0-hybrid, gene24471-v1.0-hybrid, gene23498-v1.0-hybrid, gene22797-v1.0-hybrid, gene04852-v1.0-hybrid, gene14160-v1.0-hybrid, gene10173-v1.0-hybrid, gene26157-v1.0-hybrid, gene28549-v1.0-hybrid,
gene29615-v1.0-hybrid, gene26855-v1.0-hybrid, gene13872-v1.0-hybrid, gene05274-v1.0-hybrid, gene34424-v1.0-hybrid, gene02124-v1.0-hybrid, gene30212-v1.0-hybrid, gene34476-v1.0-hybrid, gene30144-v1.0-hybrid, gene08177-v1.0-hybrid, gene34172-v1.0-hybrid, gene22905-v1.0-hybrid, gene19529-v1.0-hybrid, gene26277-v1.0-hybrid, gene17848-v1.0-hybrid, gene16114-v1.0-hybrid, gene30231-v1.0-hybrid, gene06568-v1.0-hybrid, gene14180-v1.0-hybrid, gene09991-v1.0-hybrid, gene17673-v1.0-hybrid, gene16543-v1.0-hybrid, gene24906-v1.0-hybrid, gene35222-v1.0-hybrid, gene24188-v1.0-hybrid,
gene21414-v1.0-hybrid, gene16172-v1.0-hybrid, gene24905-v1.0-hybrid, gene27756-v1.0-hybrid, gene14027-v1.0-hybrid, gene25226-v1.0-hybrid, gene24512-v1.0-hybrid, gene01586-v1.0-hybrid, gene18298-v1.0-hybrid, gene30642-v1.0-hybrid, gene05148-v1.0-hybrid, gene23877-v1.0-hybrid, gene19779-v1.0-hybrid, gene34505-v1.0-hybrid, gene10240-v1.0-hybrid, gene23724-v1.0-hybrid, gene04260-v1.0-hybrid, gene03090-v1.0-hybrid, gene30591-v1.0-hybrid, gene10525-v1.0-hybrid, gene11490-v1.0-hybrid, gene04976-v1.0-hybrid, gene03053-v1.0-hybrid, gene34406-v1.0-hybrid, gene17348-v1.0-hybrid,
gene10227-v1.0-hybrid, gene29396-v1.0-hybrid, gene17022-v1.0-hybrid, gene10921-v1.0-hybrid, gene17637-v1.0-hybrid, gene26534-v1.0-hybrid, gene17118-v1.0-hybrid, gene19155-v1.0-hybrid, gene13897-v1.0-hybrid, gene09931-v1.0-hybrid, gene14916-v1.0-hybrid, gene24634-v1.0-hybrid, gene15826-v1.0-hybrid, gene06502-v1.0-hybrid, gene07760-v1.0-hybrid, gene00171-v1.0-hybrid, gene26812-v1.0-hybrid, gene30471-v1.0-hybrid, gene08447-v1.0-hybrid, gene30718-v1.0-hybrid, gene15856-v1.0-hybrid, gene15863-v1.0-hybrid, gene21438-v1.0-hybrid, gene17287-v1.0-hybrid, gene16531-v1.0-hybrid,
gene28566-v1.0-hybrid, gene15914-v1.0-hybrid, gene13725-v1.0-hybrid, gene11655-v1.0-hybrid, gene10459-v1.0-hybrid, gene31512-v1.0-hybrid, gene19654-v1.0-hybrid, gene25436-v1.0-hybrid, gene28048-v1.0-hybrid, gene22710-v1.0-hybrid, gene09221-v1.0-hybrid, gene21324-v1.0-hybrid, gene34361-v1.0-hybrid, gene11801-v1.0-hybrid, gene15870-v1.0-hybrid, gene04956-v1.0-hybrid, gene25109-v1.0-hybrid, gene29740-v1.0-hybrid, gene22875-v1.0-hybrid, gene22906-v1.0-hybrid, gene01734-v1.0-hybrid, gene24997-v1.0-hybrid, gene23353-v1.0-hybrid, gene30187-v1.0-hybrid, gene34940-v1.0-hybrid,
gene20490-v1.0-hybrid, gene34533-v1.0-hybrid, gene26963-v1.0-hybrid, gene22020-v1.0-hybrid, gene16379-v1.0-hybrid, gene15008-v1.0-hybrid, gene30243-v1.0-hybrid, gene07922-v1.0-hybrid, gene05849-v1.0-hybrid, gene12847-v1.0-hybrid, gene32220-v1.0-hybrid, gene34689-v1.0-hybrid, gene31938-v1.0-hybrid, gene12636-v1.0-hybrid, gene28013-v1.0-hybrid, gene20010-v1.0-hybrid, gene29165-v1.0-hybrid, gene18983-v1.0-hybrid, gene30294-v1.0-hybrid, gene27640-v1.0-hybrid, gene12635-v1.0-hybrid, gene03781-v1.0-hybrid, gene15757-v1.0-hybrid, gene21034-v1.0-hybrid, gene06323-v1.0-hybrid,
gene27435-v1.0-hybrid, gene04322-v1.0-hybrid, gene14979-v1.0-hybrid, gene16865-v1.0-hybrid, gene25629-v1.0-hybrid, gene28839-v1.0-hybrid, gene34104-v1.0-hybrid, gene01090-v1.0-hybrid, gene00440-v1.0-hybrid, gene34802-v1.0-hybrid, gene04178-v1.0-hybrid, gene08373-v1.0-hybrid, gene14456-v1.0-hybrid, gene31868-v1.0-hybrid, gene15928-v1.0-hybrid, gene29233-v1.0-hybrid, gene28968-v1.0-hybrid, gene29827-v1.0-hybrid, gene00861-v1.0-hybrid, gene03234-v1.0-hybrid, gene22610-v1.0-hybrid, gene13192-v1.0-hybrid, gene25594-v1.0-hybrid, gene21941-v1.0-hybrid, gene14227-v1.0-hybrid,
gene28050-v1.0-hybrid, gene27082-v1.0-hybrid, gene29363-v1.0-hybrid, gene13571-v1.0-hybrid, gene05944-v1.0-hybrid, gene29557-v1.0-hybrid, gene24173-v1.0-hybrid, gene06638-v1.0-hybrid, gene26626-v1.0-hybrid, gene03642-v1.0-hybrid, gene30365-v1.0-hybrid, gene08245-v1.0-hybrid, gene12093-v1.0-hybrid, gene03659-v1.0-hybrid, gene09442-v1.0-hybrid, gene16884-v1.0-hybrid, gene05080-v1.0-hybrid, gene30452-v1.0-hybrid, gene00707-v1.0-hybrid, gene23166-v1.0-hybrid, gene07554-v1.0-hybrid, gene34191-v1.0-hybrid, gene03580-v1.0-hybrid, gene22966-v1.0-hybrid
